Organism: Tsukamurella conjunctivitidis. Proteins placed by automatic annotation (unreviewed entries).

Member: cytochrome-c oxidase (EC 7.1.1.9). Genes: ctaD (FK530_13290, A0A5C5S192)
  4 Fe(II)-[cytochrome c] + O2 + 8 H(+)(in) = 4 Fe(III)-[cytochrome c] + 2 H2O + 4 H(+)(out) [RHEA:11436]

Pathway: oxidative phosphorylation (energy metabolism) in Tsukamurella conjunctivitidis.
